# Photosynthesis > photophosphorylation > photosystem II > PS-II complex > component PsbW

Organism: Zea mays
Source: MapMan bin assignment (MapMan store resource 537)

Genes assigned to this bin (2):
- LOC100283816 (uncharacterized LOC100283816)
- LOC100283835 (uncharacterized LOC100283835)

Identifier: 1.1.1.2.11
Parent bin: Photosynthesis > photophosphorylation > photosystem II > PS-II complex
